MMR

Organism: Drosophila melanogaster
Source: Reactome R-DME-5358508; GO: mismatch repair (GO:0006298)

Inferred computationally, by protein orthology, from the curated human pathway; names of forms and residue numbers follow that pathway's proteins.

Part of: DNA Repair
Contains the pathways:
- Mismatch repair (MMR) directed by MSH2:MSH3 (MutSbeta)
- Mismatch repair (MMR) directed by MSH2:MSH6 (MutSalpha)

References, PMID: 19138690, 23572416, 18157157, 23545421, 16464007, 10072354, 20725617

Genes (sub-pathways included) (7): DNAlig1, Mlh1, Msh6, PCNA, Pms2, spel1, tos